Base excision repair - Candidatus Palibaumannia cicadellinicola B-GSS
KEGG pathway bcig03410
Organism: Candidatus Palibaumannia cicadellinicola B-GSS (Prokaryotes > Bacteria > other Gammaproteobacteria > Palibaumannia)
The steps and any description are KEGG's general ones. This genome's genes are matched to them by orthology.
Class: Genetic Information Processing > Replication and repair

Base excision repair (BER) is the predominant DNA damage repair pathway for the processing of small base lesions, derived from oxidation and alkylation damages. BER is normally defined as DNA repair initiated by lesion-specific DNA glycosylases and completed by either of the two sub-pathways: short-patch BER where only one nucleotide is replaced and long-patch BER where 2-13 nucleotides are replaced. Each sub-pathway of BER relies on the formation of protein complexes that assemble at the site of the DNA lesion and facilitate repair in a coordinated fashion. This process of complex formation appears to provide an increase in specificity and efficiency to the BER pathway, thereby facilitating the maintenance of genome integrity by preventing the accumulation of highly toxic repair intermediates.

## Genes
* nfo (AB162_342): Endonuclease IV [K01151; EC 3.1.21.2]
* polA (AB162_092): DNA polymerase I [K02335; EC 2.7.7.7]
* recJ (AB162_129): Single-stranded-DNA-specific exonuclease RecJ [K07462; EC 3.1.-.-]
* ligA (AB162_048): DNA ligase [K01972; EC 6.5.1.2]
